L-phenylalanine degradation in Bipolaris oryzae ATCC 44560

Class: Amino-acid degradation. Proteins placed by automatic annotation (unreviewed entries).

Sub-pathway: acetoacetate and fumarate from L-phenylalanine
Step 6 of 6: fumarylacetoacetase (EC 3.7.1.2). Genes: COCMIDRAFT_108421 (W6YMT3), COCMIDRAFT_106231 (W6YV24)
  4-fumarylacetoacetate + H2O = acetoacetate + fumarate + H(+) [RHEA:10244]

Not placed at a step:
Other members. Genes: COCMIDRAFT_98703 (W6YY51), COCMIDRAFT_8872 (W6Z171), COCMIDRAFT_98981 (W6Z9G8), COCMIDRAFT_35017 (W6ZBY0), COCMIDRAFT_34972 (W6ZCA7)
